5-methoxycarbonylmethyl-2-thiouridine-tRNA biosynthesis in Vulpes vulpes

Class: tRNA modification. Proteins placed by automatic annotation (unreviewed entries).

Member: molybdopterin synthase sulfurtransferase (EC 2.8.1.11); molybdopterin-synthase adenylyltransferase (EC 2.7.7.80). Genes: MOCS3 (A0A3Q7TLI3)
  [molybdopterin-synthase sulfur-carrier protein]-C-terminal Gly-Gly-AMP + S-sulfanyl-L-cysteinyl-[cysteine desulfurase] + AH2 = [molybdopterin-synthase sulfur-carrier protein]-C-terminal-Gly-aminoethanethioate + L-cysteinyl-[cysteine desulfurase] + A + AMP + 2 H(+) [RHEA:48612]
  [molybdopterin-synthase sulfur-carrier protein]-C-terminal Gly-Gly + ATP + H(+) = [molybdopterin-synthase sulfur-carrier protein]-C-terminal Gly-Gly-AMP + diphosphate [RHEA:43616]
Member: tRNA carboxymethyluridine synthase (EC 2.3.1.311). Genes: ELP3 (A0A3Q7SN39)
  uridine(34) in tRNA + acetyl-CoA + S-adenosyl-L-methionine + H2O = 5-(carboxymethyl)uridine(34) in tRNA + 5'-deoxyadenosine + L-methionine + CoA + 2 H(+) [RHEA:61020]
Other members. Genes: ELP6 (A0A3Q7RRK5), ELP2 (A0A3Q7SCE6), ELP5 (A0A3Q7TII2), ELP1 (A0A3Q7TTD2), ELP4 (A0A3Q7TTV1), URM1 (A0A3Q7TVE0)
